Ribosome - Poseidonibacter parvus
KEGG pathway alp03010
Organism: Poseidonibacter parvus (Prokaryotes > Bacteria > Campylobacterota > Poseidonibacter)
Projected from a reference pathway through KEGG orthologs, so not all of it need apply to this organism.
Class: Genetic Information Processing > Translation

## Genes
- LPB137_01945: 30S ribosomal protein S1 [K02945]
- LPB137_03490: 30S ribosomal protein S2 [K02967]
- LPB137_04545: 30S ribosomal protein S3 [K02982]
- LPB137_06545: 30S ribosomal protein S4 [K02986]
- LPB137_04600: 30S ribosomal protein S5 [K02988]
- LPB137_12465: 30S ribosomal protein S6 [K02990]
- LPB137_11560: 30S ribosomal protein S7 [K02992]
- LPB137_04585: 30S ribosomal protein S8 [K02994]
- LPB137_01040: 30S ribosomal protein S9 [K02996]
- LPB137_04510: 30S ribosomal protein S10 [K02946]
- LPB137_06540: 30S ribosomal protein S11 [K02948]
- LPB137_11565: 30S ribosomal protein S12 [K02950]
- LPB137_06535: 30S ribosomal protein S13 [K02952]
- rpsN (LPB137_04580): 30S ribosomal protein S14 [K02954]
- LPB137_02550: 30S ribosomal protein S15 [K02956]
- LPB137_11410: 30S ribosomal protein S16 [K02959]
- LPB137_04560: 30S ribosomal protein S17 [K02961]
- LPB137_12455: 30S ribosomal protein S18 [K02963]
- LPB137_04535: 30S ribosomal protein S19 [K02965]
- LPB137_01100: 30S ribosomal protein S20 [K02968]
- LPB137_13665: 30S ribosomal protein S21 [K02970]
- LPB137_11620: 50S ribosomal protein L1 [K02863]
- LPB137_04530: 50S ribosomal protein L2 [K02886]
- LPB137_04515: 50S ribosomal protein L3 [K02906]
- LPB137_04520: 50S ribosomal protein L4 [K02926]
- LPB137_04575: 50S ribosomal protein L5 [K02931]
- LPB137_04590: 50S ribosomal protein L6 [K02933]
- LPB137_11610: 50S ribosomal protein L7/L12 [K02935]
- LPB137_08870: 50S ribosomal protein L9 [K02939]
- LPB137_11615: 50S ribosomal protein L10 [K02864]
- LPB137_11625: 50S ribosomal protein L11 [K02867]
- LPB137_01045: 50S ribosomal protein L13 [K02871]
- LPB137_04565: 50S ribosomal protein L14 [K02874]
- LPB137_04605: 50S ribosomal protein L15 [K02876]
- LPB137_04550: 50S ribosomal protein L16 [K02878]
- LPB137_06555: 50S ribosomal protein L17 [K02879]
- LPB137_04595: 50S ribosomal protein L18 [K02881]
- LPB137_02080: 50S ribosomal protein L19 [K02884]
- LPB137_01140: 50S ribosomal protein L20 [K02887]
- LPB137_10600: 50S ribosomal protein L21 [K02888]
- LPB137_04540: 50S ribosomal protein L22 [K02890]
- LPB137_04525: 50S ribosomal protein L23 [K02892]
- LPB137_04570: 50S ribosomal protein L24 [K02895]
- LPB137_04205: 50S ribosomal protein L25/general stress protein Ctc [K02897]
- LPB137_10595: 50S ribosomal protein L27 [K02899]
- LPB137_09805: 50S ribosomal protein L28 [K02902]
- LPB137_04555: 50S ribosomal protein L29 [K02904]
- LPB137_00475: 50S ribosomal protein L31 [K02909]
- LPB137_12295: 50S ribosomal protein L32 [K02911]
- LPB137_11645: 50S ribosomal protein L33 [K02913]
- LPB137_10675: 50S ribosomal protein L34 [K02914]
- LPB137_01145: 50S ribosomal protein L35 [K02916]
- LPB137_06530: 50S ribosomal protein L36 [K02919]
- LPB137_02965: 16S ribosomal RNA [K01977]
- LPB137_10310: 16S ribosomal RNA [K01977]
- LPB137_11775: 16S ribosomal RNA [K01977]
- LPB137_13035: 16S ribosomal RNA [K01977]
- LPB137_13685: 16S ribosomal RNA [K01977]
- LPB137_09700: 16S ribosomal RNA [K01977]
- LPB137_11760: 23S ribosomal RNA [K01980]
- LPB137_13030: 23S ribosomal RNA [K01980]
- LPB137_13680: 23S ribosomal RNA [K01980]
- LPB137_09685: 23S ribosomal RNA [K01980]
- LPB137_02970: 23S ribosomal RNA [K01980]
- LPB137_10295: 23S ribosomal RNA [K01980]
- rrf (LPB137_00515): 5S ribosomal RNA [K01985]
- rrf (LPB137_10290): 5S ribosomal RNA [K01985]
- rrf (LPB137_11755): 5S ribosomal RNA [K01985]
- rrf (LPB137_09680): 5S ribosomal RNA [K01985]
- rrf (LPB137_13025): 5S ribosomal RNA [K01985]
- rrf (LPB137_13675): 5S ribosomal RNA [K01985]
- rrf (LPB137_02975): 5S ribosomal RNA [K01985]
